Organism: Zea mays Tzi8
Source: MaizeGDB_E2P2_Tzi8 E2P2 pathway table (computationally predicted pathway/genome database)

Reactions in order:
1. UDP-α-D-glucuronate + wogonin => UDP + wogonin 7-O-β-D-glucuronate + H+ (EC 2.4.1.253)
   enzyme: baicalein 7-O-glucuronosyltransferase, encoded by Zm00042ab066670, Zm00042ab449990
   follows step 2
2. wogonin 7-O-β-D-glucuronate + H2O => wogonin + D-glucopyranuronate (EC 3.2.1.167)
   no enzyme is linked to this step in the database
3. wogonin + UDP-α-D-glucose => wogonin 7-O-β-D-glucoside + UDP + H+ (EC 2.4.1)
   no enzyme is linked to this step in the database

Genes (2): Zm00042ab066670, Zm00042ab449990

This is the pathway wogonin metabolism

Identifier: PWY-7213
Pathway class: Flavone Biosynthesis
Evidence in the reference record: computational

Summary (from the reference record of this pathway):
Scutellaria baicalensis (Baikal skullcap), a species of the Lamiacea family, belongs to the 50 most important medicinal herbs used in traditional Chinese medicine. Especially the roots of this plant are rich on flavones which are characteristic tracer compounds in Scutellaria plants. The flavone aglycones and glucuronide baicalin, baicalein (see baicalein metabolism), wogonin 7-O-β-D-glucuronate and wogonin are the most extensively studied flavones from Scutellaria and have shown interesting pharmacological properties [PMID 20708926]. Wogonin has been shown its antitumor properties by inducing apoptosis in malignant cells [PMID 23371323], inhibits the hydrogen peroxide induced vascular permeability which may have therapeutic potential for treating breast cancer [PMID 23246481], showed neuro-protective properties in human neural stem cells [PMID 23063682] and has been successfully tested as agent against ocular diseases [PMID 22928823]. The metabolism of wogonin comprises 7-O-glucurosylation [PMID 10724177], deglucuronidation, [PMID 8593473], [PMID 10858442] and 7-O-glucosylation [PMID 10872235] reactions. In contrary to baicalein the 8-methylated flavone wogonin is not an accepted substrate for cell wall peroxidases and therefore not involved in the detoxification of hydrogen peroxide (see baicalein degradation (hydrogen peroxide detoxification)).
